Organism: Medicago truncatula
Source: MapMan bin assignment (PLAZA 5.0)

Genes assigned to this bin (3):
- Medtr3g463080
- Medtr7g077830
- Medtr8g030600

MapMan bin: Redox homeostasis > ascorbate-based redox regulation > ascorbate metabolism > ascorbate transporter
Identifier: 10.5.6.3
Parent bin: Redox homeostasis > ascorbate-based redox regulation > ascorbate metabolism
